# Multi-process regulation > Programmed Cell Death (PCD) system > vacuole-mediated cell death > cysteine protease (XCP)

Organism: Musa acuminata
Source: MapMan bin assignment (PLAZA 5.0)

Genes assigned to this bin (3):
- Ma03_g03550
- Ma03_g11440
- Ma02_g06870

Identifier: 27.2.4.4
Parent bin: Multi-process regulation > Programmed Cell Death (PCD) system > vacuole-mediated cell death
